Transport, Inner Membrane in Sunxiuqinia dokdonensis DH1
Subsystem of EMBL GEMs Sunxiuqinia dokdonensis DH1, a genome-scale metabolic model of Sunxiuqinia dokdonensis DH1. It holds 99 reactions and 28 genes.
The model file names no subsystems; reactions are grouped by the subsystem or pathway that their identifiers have in BiGG, VMH, KEGG or MetaCyc, so a group may be only a fragment of its pathway.

reaction | equation | compartment | EC | gene rule | PMID
1,2 diacylglycerol transport via flipping (periplasm to cytoplasm, n-C12:0) | 1,2-Diacyl-sn-glycerol (didodecanoyl, n-C12:0) [periplasm] → 1,2-Diacyl-sn-glycerol (didodecanoyl, n-C12:0) [cytosol] | several | - | - | -
1,2 diacylglycerol transport via flipping (periplasm to cytoplasm, n-C14:0) | 1,2-Diacyl-sn-glycerol (ditetradecanoyl, n-C14:0) [periplasm] → 1,2-Diacyl-sn-glycerol (ditetradecanoyl, n-C14:0) [cytosol] | several | - | - | -
1,2 diacylglycerol transport via flipping (periplasm to cytoplasm, n-C14:1) | 1,2-Diacyl-sn-glycerol (ditetradec-7-enoyl, n-C14:1) [periplasm] → 1,2-Diacyl-sn-glycerol (ditetradec-7-enoyl, n-C14:1) [cytosol] | several | - | - | -
1,2 diacylglycerol transport via flipping (periplasm to cytoplasm, n-C16:0) | 1,2-Diacyl-sn-glycerol (dihexadecanoyl, n-C16:0) [periplasm] → 1,2-Diacyl-sn-glycerol (dihexadecanoyl, n-C16:0) [cytosol] | several | - | - | -
1,2 diacylglycerol transport via flipping (periplasm to cytoplasm, n-C16:1) | 1,2-Diacyl-sn-glycerol (dihexadec-9-enoyl, n-C16:1) [periplasm] → 1,2-Diacyl-sn-glycerol (dihexadec-9-enoyl, n-C16:1) [cytosol] | several | - | - | -
1,2 diacylglycerol transport via flipping (periplasm to cytoplasm, n-C18:0) | 1,2-Diacyl-sn-glycerol (dioctadecanoyl, n-C18:0) [periplasm] → 1,2-Diacyl-sn-glycerol (dioctadecanoyl, n-C18:0) [cytosol] | several | - | - | -
1,2 diacylglycerol transport via flipping (periplasm to cytoplasm, n-C18:1) | 1,2-Diacyl-sn-glycerol (dioctadec-11-enoyl, n-C18:1) [periplasm] → 1,2-Diacyl-sn-glycerol (dioctadec-11-enoyl, n-C18:1) [cytosol] | several | - | - | -
2-Acyl-sn-glycero-3-phosphoethanolamine (n-C12:0) transporter via facilitated diffusion (periplasm) | 2-Acyl-sn-glycero-3-phosphoethanolamine (n-C12:0) [periplasm] → 2-Acyl-sn-glycero-3-phosphoethanolamine (n-C12:0) [cytosol] | several | - | - | -
2-Acyl-sn-glycero-3-phosphoethanolamine (n-C14:0) transporter via facilitated diffusion (periplasm) | 2-Acyl-sn-glycero-3-phosphoethanolamine (n-C14:0) [periplasm] → 2-Acyl-sn-glycero-3-phosphoethanolamine (n-C14:0) [cytosol] | several | - | - | -
2-Acyl-sn-glycero-3-phosphoethanolamine (n-C14:1) transporter via facilitated diffusion (periplasm) | 2-Acyl-sn-glycero-3-phosphoethanolamine (n-C14:1) [periplasm] → 2-Acyl-sn-glycero-3-phosphoethanolamine (n-C14:1) [cytosol] | several | - | - | -
2-Acyl-sn-glycero-3-phosphoethanolamine (n-C16:1) transporter via facilitated diffusion (periplasm) | 2-Acyl-sn-glycero-3-phosphoethanolamine (n-C16:1) [periplasm] → 2-Acyl-sn-glycero-3-phosphoethanolamine (n-C16:1) [cytosol] | several | - | - | -
2-Acyl-sn-glycero-3-phosphoethanolamine (n-C18:0) transporter via facilitated diffusion (periplasm) | 2-Acyl-sn-glycero-3-phosphoethanolamine (n-C18:0) [periplasm] → 2-Acyl-sn-glycero-3-phosphoethanolamine (n-C18:0) [cytosol] | several | - | - | -
2-Acyl-sn-glycero-3-phosphoethanolamine (n-C18:1) transporter via facilitated diffusion (periplasm) | 2-Acyl-sn-glycero-3-phosphoethanolamine (n-C18:1) [periplasm] → 2-Acyl-sn-glycero-3-phosphoethanolamine (n-C18:1) [cytosol] | several | - | - | -
2-Acyl-sn-glycero-3-phosphoglycerol (n-C12:0) transporter via facilitated diffusion (periplasm) | 2-Acyl-sn-glycero-3-phosphoglycerol (n-C12:0) [periplasm] → 2-Acyl-sn-glycero-3-phosphoglycerol (n-C12:0) [cytosol] | several | - | - | -
2-Acyl-sn-glycero-3-phosphoglycerol (n-C14:0) transporter via facilitated diffusion (periplasm) | 2-Acyl-sn-glycero-3-phosphoglycerol (n-C14:0) [periplasm] → 2-Acyl-sn-glycero-3-phosphoglycerol (n-C14:0) [cytosol] | several | - | - | -
2-Acyl-sn-glycero-3-phosphoglycerol (n-C14:1) transporter via facilitated diffusion (periplasm) | 2-Acyl-sn-glycero-3-phosphoglycerol (n-C14:1) [periplasm] → 2-Acyl-sn-glycero-3-phosphoglycerol (n-C14:1) [cytosol] | several | - | - | -
2-Acyl-sn-glycero-3-phosphoglycerol (n-C16:0) transporter via facilitated diffusion (periplasm) | 2-Acyl-sn-glycero-3-phosphoglycerol (n-C16:0) [periplasm] → 2-Acyl-sn-glycero-3-phosphoglycerol (n-C16:0) [cytosol] | several | - | - | -
2-Acyl-sn-glycero-3-phosphoglycerol (n-C16:1) transporter via facilitated diffusion (periplasm) | 2-Acyl-sn-glycero-3-phosphoglycerol (n-C16:1) [periplasm] → 2-Acyl-sn-glycero-3-phosphoglycerol (n-C16:1) [cytosol] | several | - | - | -
2-Acyl-sn-glycero-3-phosphoglycerol (n-C18:0) transporter via facilitated diffusion (periplasm) | 2-Acyl-sn-glycero-3-phosphoglycerol (n-C18:0) [periplasm] → 2-Acyl-sn-glycero-3-phosphoglycerol (n-C18:0) [cytosol] | several | - | - | -
2-Acyl-sn-glycero-3-phosphoglycerol (n-C18:1) transporter via facilitated diffusion (periplasm) | 2-Acyl-sn-glycero-3-phosphoglycerol (n-C18:1) [periplasm] → 2-Acyl-sn-glycero-3-phosphoglycerol (n-C18:1) [cytosol] | several | - | - | -
H+/Isovalerate symport (periplasm) | H+ [periplasm] + 3-Methylbutanoic acid [periplasm] → H+ [cytosol] + 3-Methylbutanoic acid [cytosol] | several | - | WP_053183629.1 | -
Na+/Isovalerate symport (periplasm) | Sodium [periplasm] + 3-Methylbutanoic acid [periplasm] → Sodium [cytosol] + 3-Methylbutanoic acid [cytosol] | several | - | WP_053183629.1 | -
4 hydroxyphenylacetate transport in via proton symport periplasm | H+ [periplasm] + 4-Hydroxyphenylacetate [periplasm] → H+ [cytosol] + 4-Hydroxyphenylacetate [cytosol] | several | - | WP_053187985.1 | -
Acetate reversible transport via proton symport (periplasm) | Acetate [periplasm] + H+ [periplasm] ⇌ Acetate [cytosol] + H+ [cytosol] | several | - | WP_053183629.1 | -
Na+/Acetate symport (periplasm) | Acetate [periplasm] + Sodium [periplasm] ⇌ Acetate [cytosol] + Sodium [cytosol] | several | - | WP_053183629.1 | -
Adenine transport via proton symport (reversible) (periplasm) | Adenine [periplasm] + H+ [periplasm] ⇌ Adenine [cytosol] + H+ [cytosol] | several | - | WP_053184912.1 | -
Arginine/agmatine antiport (periplasm) | Agmatine [cytosol] + L-Arginine [periplasm] ⇌ L-Arginine [cytosol] + Agmatine [periplasm] | several | - | - | -
L-aspartate transport in via proton symport (periplasm) | L-Aspartate [periplasm] + H+ [periplasm] → L-Aspartate [cytosol] + H+ [cytosol] | several | - | WP_053182184.1 | -
Butyrate transport via proton symport, reversible (periplasm) | Butyrate (n-C4:0) [periplasm] + H+ [periplasm] ⇌ Butyrate (n-C4:0) [cytosol] + H+ [cytosol] | several | - | WP_053183629.1 | -
Butyrate transport via sodium symport (periplasm) | Butyrate (n-C4:0) [periplasm] + Sodium [periplasm] → Butyrate (n-C4:0) [cytosol] + Sodium [cytosol] | several | - | WP_053183629.1 | -
Choline transport via proton symport (periplasm) | Choline [periplasm] + H+ [periplasm] → Choline [cytosol] + H+ [cytosol] | several | - | WP_053186822.1 | -
CO2 transporter via diffusion (periplasm) | CO2 [periplasm] ⇌ CO2 [cytosol] | several | - | none (spontaneous) | -
L-cysteine export via facilitated transport | L-Cysteine [cytosol] → L-Cysteine [periplasm] | several | - | WP_053185341.1 | -
D-alanine transport in via proton symport (periplasm) | D-Alanine [periplasm] + H+ [periplasm] → D-Alanine [cytosol] + H+ [cytosol] | several | - | - | -
D-arabinose transport via proton antiport (periplasm) | H+ [periplasm] + D Arabinose [cytosol] → H+ [cytosol] + D Arabinose [periplasm] | several | - | WP_053188601.1 | -
Deoxy D ribose transport via proton symport periplasm | H+ [periplasm] + Deoxyribose [periplasm] ⇌ H+ [cytosol] + Deoxyribose [cytosol] | several | - | WP_053182191.1 | -
Enterochelin transport (secretion) | Enterochelin [cytosol] + H+ [periplasm] → H+ [cytosol] + Enterochelin [periplasm] | several | - | - | -
L-fucose transport via proton symport (periplasm) | L-Fucose [periplasm] + H+ [periplasm] ⇌ L-Fucose [cytosol] + H+ [cytosol] | several | - | WP_053182191.1 | -
D-galacturonate transport via proton symport, reversible (periplasm) | D-Galacturonate [periplasm] + H+ [periplasm] ⇌ D-Galacturonate [cytosol] + H+ [cytosol] | several | - | - | -
D-gluconate transport via proton symport, reversible (periplasm) | D-Gluconate [periplasm] + H+ [periplasm] ⇌ D-Gluconate [cytosol] + H+ [cytosol] | several | - | WP_053179662.1 | -
D-glucose transport in via proton symport (periplasm) | D-Glucose [periplasm] + H+ [periplasm] → D-Glucose [cytosol] + H+ [cytosol] | several | - | WP_082326550.1 | -
D-glucuronate transport via proton symport, reversible (periplasm) | D-Glucuronate [periplasm] + H+ [periplasm] ⇌ D-Glucuronate [cytosol] + H+ [cytosol] | several | - | - | -
L-glutamate transport via proton symport, reversible (periplasm) | L-Glutamate [periplasm] + H+ [periplasm] ⇌ L-Glutamate [cytosol] + H+ [cytosol] | several | - | WP_053182184.1 | -
Glycerol transport via channel (periplasm) | Glycerol [cytosol] ⇌ Glycerol [periplasm] | several | - | WP_053178659.1 (can also be spontaneous) | -
Guanine transport in via proton symport (periplasm) | Guanine [periplasm] + H+ [periplasm] → Guanine [cytosol] + H+ [cytosol] | several | - | WP_053184912.1 | -
H2O transport via diffusion (periplasm) | H2O [periplasm] ⇌ H2O [cytosol] | several | - | none (spontaneous) | -
Hydrogen transport diffusion (periplasm) | H2 [periplasm] ⇌ H2 [cytosol] | several | - | none (spontaneous) | -
Hypoxanthine transport in via proton symport (periplasm) | H+ [periplasm] + Hypoxanthine [periplasm] → H+ [cytosol] + Hypoxanthine [cytosol] | several | - | WP_053184912.1 | -
Indole transport via proton symport, irreversible (periplasm) | H+ [cytosol] + Indole [cytosol] → H+ [periplasm] + Indole [periplasm] | several | - | WP_053180214.1 or WP_053183014.1 or (WP_053180216.1 and WP_053187382.1 and WP_082326416.1) | -
Na+/myo-inositol symporter (periplasm) | Myo-Inositol [periplasm] + Sodium [periplasm] → Myo-Inositol [cytosol] + Sodium [cytosol] | several | - | WP_053179613.1 | -
KDO(2)-lipid IV A transport via ABC system (periplasm) | ATP [cytosol] + H2O [cytosol] + KDO(2)-lipid IV(A) [cytosol] → ADP [cytosol] + H+ [cytosol] + Phosphate [cytosol] + KDO(2)-lipid IV(A) [periplasm] | several | - | WP_053181037.1 or WP_053186998.1 | -
L-alanyl-D-glutamate transport in via proton symport (periplasm) | L-alanine-D-glutamate [periplasm] + H+ [periplasm] → L-alanine-D-glutamate [cytosol] + H+ [cytosol] | several | - | WP_053186569.1 | -
L-alanyl-L-glutamate transport in via proton symport (periplasm) | L-alanine-L-glutamate [periplasm] + H+ [periplasm] → L-alanine-L-glutamate [cytosol] + H+ [cytosol] | several | - | WP_053186569.1 | -
L-Lyxose transport via proton symport (periplasm) | H+ [periplasm] + L-Lyxose [periplasm] → H+ [cytosol] + L-Lyxose [cytosol] | several | - | WP_053180684.1 | -
Methanol reversible transport via diffusion (periplasm) | Methanol [periplasm] ⇌ Methanol [cytosol] | several | - | none (spontaneous) | -
Ammonium transport out via K+ antiport (periplasm) | Potassium [cytosol] + Ammonium [periplasm] → Ammonium [cytosol] + Potassium [periplasm] | several | - | WP_053187807.1 | -
Oxalate:Formate antiporter (periplasm) | Formate [cytosol] + Oxalate [periplasm] ⇌ Oxalate [cytosol] + Formate [periplasm] | several | - | - | -
Phosphatidate transport via ABC system (n-C12:0, periplasm) | ATP [cytosol] + H2O [cytosol] + 1,2-didodecanoyl-sn-glycerol 3-phosphate [cytosol] → ADP [cytosol] + H+ [cytosol] + Phosphate [cytosol] + 1,2-didodecanoyl-sn-glycerol 3-phosphate [periplasm] | several | - | WP_053181037.1 or WP_053181496.1 or WP_053186998.1 | -
Phosphatidate transport via ABC system (n-C14:0, periplasm) | ATP [cytosol] + H2O [cytosol] + 1,2-ditetradecanoyl-sn-glycerol 3-phosphate [cytosol] → ADP [cytosol] + H+ [cytosol] + Phosphate [cytosol] + 1,2-ditetradecanoyl-sn-glycerol 3-phosphate [periplasm] | several | - | WP_053181037.1 or WP_053181496.1 or WP_053186998.1 | -
Phosphatidate transport via ABC system (n-C14:1, periplasm) | ATP [cytosol] + H2O [cytosol] + 1,2-ditetradec-7-enoyl-sn-glycerol 3-phosphate [cytosol] → ADP [cytosol] + H+ [cytosol] + Phosphate [cytosol] + 1,2-ditetradec-7-enoyl-sn-glycerol 3-phosphate [periplasm] | several | - | WP_053181037.1 or WP_053181496.1 or WP_053186998.1 | -
Phosphatidate transport via ABC system (n-C16:0, periplasm) | ATP [cytosol] + H2O [cytosol] + 1,2-dihexadecanoyl-sn-glycerol 3-phosphate [cytosol] → ADP [cytosol] + H+ [cytosol] + Phosphate [cytosol] + 1,2-dihexadecanoyl-sn-glycerol 3-phosphate [periplasm] | several | - | WP_053181037.1 or WP_053181496.1 or WP_053186998.1 | -
Phosphatidate transport via ABC system (n-C16:1, periplasm) | ATP [cytosol] + H2O [cytosol] + 1,2-dihexadec-9-enoyl-sn-glycerol 3-phosphate [cytosol] → ADP [cytosol] + H+ [cytosol] + Phosphate [cytosol] + 1,2-dihexadec-9-enoyl-sn-glycerol 3-phosphate [periplasm] | several | - | WP_053181037.1 or WP_053181496.1 or WP_053186998.1 | -
Phosphatidate transport via ABC system (n-C18:0, periplasm) | ATP [cytosol] + H2O [cytosol] + 1,2-dioctadecanoyl-sn-glycerol 3-phosphate [cytosol] → ADP [cytosol] + H+ [cytosol] + Phosphate [cytosol] + 1,2-dioctadecanoyl-sn-glycerol 3-phosphate [periplasm] | several | - | WP_053181037.1 or WP_053181496.1 or WP_053186998.1 | -
Phosphatidate transport via ABC system (n-C18:1, periplasm) | ATP [cytosol] + H2O [cytosol] + 1,2-dioctadec-11-enoyl-sn-glycerol 3-phosphate [cytosol] → ADP [cytosol] + H+ [cytosol] + Phosphate [cytosol] + 1,2-dioctadec-11-enoyl-sn-glycerol 3-phosphate [periplasm] | several | - | WP_053181037.1 or WP_053181496.1 or WP_053186998.1 | -
Phenylacetic acid transport via sodium symport MSF | Sodium [periplasm] + Phenylacetic acid [periplasm] ⇌ Sodium [cytosol] + Phenylacetic acid [cytosol] | several | - | - | -
Phosphatidylethanolamine transport via ABC system (n-C12:0, periplasm) | ATP [cytosol] + H2O [cytosol] + Phosphatidylethanolamine (didodecanoyl, n-C12:0) [cytosol] → ADP [cytosol] + H+ [cytosol] + Phosphate [cytosol] + Phosphatidylethanolamine (didodecanoyl, n-C12:0) [periplasm] | several | - | WP_053181037.1 or WP_053181496.1 or WP_053182493.1 or WP_053186998.1 | -
Phosphatidylethanolamine transport via ABC system (n-C14:0, periplasm) | ATP [cytosol] + H2O [cytosol] + Phosphatidylethanolamine (ditetradecanoyl, n-C14:0) [cytosol] → ADP [cytosol] + H+ [cytosol] + Phosphate [cytosol] + Phosphatidylethanolamine (ditetradecanoyl, n-C14:0) [periplasm] | several | - | WP_053181037.1 or WP_053181496.1 or WP_053186998.1 | -
Phosphatidylethanolamine transport via ABC system (n-C14:1, periplasm) | ATP [cytosol] + H2O [cytosol] + Phosphatidylethanolamine (ditetradec-7-enoyl, n-C14:1) [cytosol] → ADP [cytosol] + H+ [cytosol] + Phosphate [cytosol] + Phosphatidylethanolamine (ditetradec-7-enoyl, n-C14:1) [periplasm] | several | - | WP_053181037.1 or WP_053181496.1 or WP_053186998.1 | -
Phosphatidylethanolamine transport via ABC system (n-C16:0, periplasm) | ATP [cytosol] + H2O [cytosol] + Phosphatidylethanolamine (dihexadecanoyl, n-C16:0) [cytosol] → ADP [cytosol] + H+ [cytosol] + Phosphate [cytosol] + Phosphatidylethanolamine (dihexadecanoyl, n-C16:0) [periplasm] | several | - | WP_053181037.1 or WP_053181496.1 or WP_053182493.1 or WP_053186998.1 | -
Phosphatidylethanolamine transport via ABC system (n-C16:1, periplasm) | ATP [cytosol] + H2O [cytosol] + Phosphatidylethanolamine (dihexadec-9enoyl, n-C16:1) [cytosol] → ADP [cytosol] + H+ [cytosol] + Phosphate [cytosol] + Phosphatidylethanolamine (dihexadec-9enoyl, n-C16:1) [periplasm] | several | - | WP_053181037.1 or WP_053181496.1 or WP_053182493.1 or WP_053186998.1 | -
Phosphatidylethanolamine transport via ABC system (n-C18:0, periplasm) | ATP [cytosol] + H2O [cytosol] + Phosphatidylethanolamine (dioctadecanoyl, n-C18:0) [cytosol] → ADP [cytosol] + H+ [cytosol] + Phosphate [cytosol] + Phosphatidylethanolamine (dioctadecanoyl, n-C18:0) [periplasm] | several | - | WP_053181037.1 or WP_053181496.1 or WP_053182493.1 or WP_053186998.1 | -
Phosphatidylethanolamine transport via ABC system (n-C18:1, periplasm) | ATP [cytosol] + H2O [cytosol] + Phosphatidylethanolamine (dioctadec-11-enoyl, n-C18:1) [cytosol] → ADP [cytosol] + H+ [cytosol] + Phosphate [cytosol] + Phosphatidylethanolamine (dioctadec-11-enoyl, n-C18:1) [periplasm] | several | - | WP_053181037.1 or WP_053181496.1 or WP_053182493.1 or WP_053186998.1 | -
Phosphatidylglycerol transport via ABC system (n-C12:0, periplasm) | ATP [cytosol] + H2O [cytosol] + Phosphatidylglycerol (didodecanoyl, n-C12:0) [cytosol] → ADP [cytosol] + H+ [cytosol] + Phosphate [cytosol] + Phosphatidylglycerol (didodecanoyl, n-C12:0) [periplasm] | several | - | WP_053181037.1 or WP_053181496.1 or WP_053186998.1 | -
Phosphatidylglycerol transport via ABC system (n-C14:0, periplasm) | ATP [cytosol] + H2O [cytosol] + Phosphatidylglycerol (ditetradecanoyl, n-C14:0) [cytosol] → ADP [cytosol] + H+ [cytosol] + Phosphate [cytosol] + Phosphatidylglycerol (ditetradecanoyl, n-C14:0) [periplasm] | several | - | WP_053181037.1 or WP_053181496.1 or WP_053186998.1 | -
Phosphatidylglycerol transport via ABC system (n-C14:1, periplasm) | ATP [cytosol] + H2O [cytosol] + Phosphatidylglycerol (ditetradec-7-enoyl, n-C14:1) [cytosol] → ADP [cytosol] + H+ [cytosol] + Phosphate [cytosol] + Phosphatidylglycerol (ditetradec-7-enoyl, n-C14:1) [periplasm] | several | - | WP_053181037.1 or WP_053181496.1 or WP_053186998.1 | -
Phosphatidylglycerol transport via ABC system (n-C16:0, periplasm) | ATP [cytosol] + H2O [cytosol] + Phosphatidylglycerol (dihexadecanoyl, n-C16:0) [cytosol] → ADP [cytosol] + H+ [cytosol] + Phosphate [cytosol] + Phosphatidylglycerol (dihexadecanoyl, n-C16:0) [periplasm] | several | - | WP_053181037.1 or WP_053181496.1 or WP_053186998.1 | -
Phosphatidylglycerol transport via ABC system (n-C16:1, periplasm) | ATP [cytosol] + H2O [cytosol] + Phosphatidylglycerol (dihexadec-9-enoyl, n-C16:1) [cytosol] → ADP [cytosol] + H+ [cytosol] + Phosphate [cytosol] + Phosphatidylglycerol (dihexadec-9-enoyl, n-C16:1) [periplasm] | several | - | WP_053181037.1 or WP_053181496.1 or WP_053186998.1 | -
Phosphatidylglycerol transport via ABC system (n-C18:0, periplasm) | ATP [cytosol] + H2O [cytosol] + Phosphatidylglycerol (dioctadecanoyl, n-C18:0) [cytosol] → ADP [cytosol] + H+ [cytosol] + Phosphate [cytosol] + Phosphatidylglycerol (dioctadecanoyl, n-C18:0) [periplasm] | several | - | WP_053181037.1 or WP_053181496.1 or WP_053186998.1 | -
Phosphatidylglycerol transport via ABC system (n-C18:1, periplasm) | ATP [cytosol] + H2O [cytosol] + Phosphatidylglycerol (dioctadec-11-enoyl, n-C18:1) [cytosol] → ADP [cytosol] + H+ [cytosol] + Phosphate [cytosol] + Phosphatidylglycerol (dioctadec-11-enoyl, n-C18:1) [periplasm] | several | - | WP_053181037.1 or WP_053181496.1 or WP_053186998.1 | -
Phosphatidylglycerophosphate transport via ABC system (n-C12:0, periplasm) | ATP [cytosol] + H2O [cytosol] + Phosphatidylglycerophosphate (didodecanoyl, n-C12:0) [cytosol] → ADP [cytosol] + H+ [cytosol] + Phosphate [cytosol] + Phosphatidylglycerophosphate (didodecanoyl, n-C12:0) [periplasm] | several | - | WP_053181037.1 or WP_053181496.1 or WP_053182493.1 or WP_053186998.1 | -
Phosphatidylglycerophosphate transport via ABC system (n-C14:0, periplasm) | ATP [cytosol] + H2O [cytosol] + Phosphatidylglycerophosphate (ditetradecanoyl, n-C14:0) [cytosol] → ADP [cytosol] + H+ [cytosol] + Phosphate [cytosol] + Phosphatidylglycerophosphate (ditetradecanoyl, n-C14:0) [periplasm] | several | - | WP_053181037.1 or WP_053181496.1 or WP_053186998.1 | -
Phosphatidylglycerophosphate transport via ABC system (n-C14:1, periplasm) | ATP [cytosol] + H2O [cytosol] + Phosphatidylglycerophosphate (ditetradec-7-enoyl, n-C14:1) [cytosol] → ADP [cytosol] + H+ [cytosol] + Phosphate [cytosol] + Phosphatidylglycerophosphate (ditetradec-7-enoyl, n-C14:1) [periplasm] | several | - | WP_053181037.1 or WP_053181496.1 or WP_053186998.1 | -
Phosphatidylglycerophosphate transport via ABC system (n-C16:0, periplasm) | ATP [cytosol] + H2O [cytosol] + Phosphatidylglycerophosphate (dihexadecanoyl, n-C16:0) [cytosol] → ADP [cytosol] + H+ [cytosol] + Phosphate [cytosol] + Phosphatidylglycerophosphate (dihexadecanoyl, n-C16:0) [periplasm] | several | - | WP_053181037.1 or WP_053181496.1 or WP_053182493.1 or WP_053186998.1 | -
Phosphatidylglycerophosphate transport via ABC system (n-C16:1, periplasm) | ATP [cytosol] + H2O [cytosol] + Phosphatidylglycerophosphate (dihexadec-9-enoyl, n-C16:1) [cytosol] → ADP [cytosol] + H+ [cytosol] + Phosphate [cytosol] + Phosphatidylglycerophosphate (dihexadec-9-enoyl, n-C16:1) [periplasm] | several | - | WP_053181037.1 or WP_053181496.1 or WP_053182493.1 or WP_053186998.1 | -
Phosphatidylglycerophosphate transport via ABC system (n-C18:0, periplasm) | ATP [cytosol] + H2O [cytosol] + Phosphatidylglycerophosphate (dioctadecanoyl, n-C18:0) [cytosol] → ADP [cytosol] + H+ [cytosol] + Phosphate [cytosol] + Phosphatidylglycerophosphate (dioctadecanoyl, n-C18:0) [periplasm] | several | - | WP_053181037.1 or WP_053181496.1 or WP_053182493.1 or WP_053186998.1 | -
Phosphatidylglycerophosphate transport via ABC system (n-C18:1, periplasm) | ATP [cytosol] + H2O [cytosol] + Phosphatidylglycerophosphate (dioctadec-11-enoyl, n-C18:1) [cytosol] → ADP [cytosol] + H+ [cytosol] + Phosphate [cytosol] + Phosphatidylglycerophosphate (dioctadec-11-enoyl, n-C18:1) [periplasm] | several | - | WP_053181037.1 or WP_053181496.1 or WP_053182493.1 or WP_053186998.1 | -
H+/Propionate symporter (periplasm) | H+ [periplasm] + Propionate (n-C3:0) [periplasm] → H+ [cytosol] + Propionate (n-C3:0) [cytosol] | several | - | WP_053183629.1 | -
Na+/Propionate symporter (periplasm) | Sodium [periplasm] + Propionate (n-C3:0) [periplasm] → Sodium [cytosol] + Propionate (n-C3:0) [cytosol] | several | - | WP_053183629.1 or WP_053183739.1 | -
L-Prolinylglycine (Pro-Gly) transport via ABC system (periplasm) | ATP [cytosol] + H2O [cytosol] + L-Prolinylglycine [periplasm] → ADP [cytosol] + H+ [cytosol] + Phosphate [cytosol] + L-Prolinylglycine [cytosol] | several | - | - | -
L-proline reversible transport via proton symport (periplasm) | H+ [periplasm] + L-Proline [periplasm] ⇌ H+ [cytosol] + L-Proline [cytosol] | several | - | - | -
Na+/Proline-L symporter (periplasm) | Sodium [periplasm] + L-Proline [periplasm] → Sodium [cytosol] + L-Proline [cytosol] | several | - | WP_053183739.1 | -
Pyruvate reversible transport via proton symport (periplasm) | H+ [periplasm] + Pyruvate [periplasm] ⇌ H+ [cytosol] + Pyruvate [cytosol] | several | - | WP_053183629.1 | -
Pyruvate transport via sodium symport | Sodium [periplasm] + Pyruvate [periplasm] → Sodium [cytosol] + Pyruvate [cytosol] | several | - | WP_053183629.1 | -
D-ribose transport via ABC system (periplasm) | ATP [cytosol] + H2O [cytosol] + D-Ribose [periplasm] → ADP [cytosol] + H+ [cytosol] + Phosphate [cytosol] + D-Ribose [cytosol] | several | 3.6.3.17 | WP_053189015.1 | -
L-rhamnose transport via proton symport (periplasm) | H+ [periplasm] + L-Rhamnose [periplasm] → H+ [cytosol] + L-Rhamnose [cytosol] | several | - | WP_053180684.1 | -
D Tartrate facilitated transport periplasm | D-tartrate [periplasm] ⇌ D-tartrate [cytosol] | several | - | - | -
UHBZ1t LPAREN pp RPAREN | H+ [periplasm] + 4-Hydroxybenzoate [periplasm] ⇌ 4-Hydroxybenzoate [cytosol] + H+ [cytosol] | several | - | - | -
Urea transport via facilitate diffusion (periplasm) | Urea [periplasm] ⇌ Urea [cytosol] | several | - | WP_053178659.1 | -
D-xylose transport in via proton symport (periplasm) | H+ [periplasm] + D-Xylose [periplasm] → H+ [cytosol] + D-Xylose [cytosol] | several | - | WP_053189003.1 or WP_082326426.1 | -

Genes: WP_053183629.1, WP_053187985.1, WP_053184912.1, WP_053182184.1, WP_053186822.1, WP_053185341.1, WP_053188601.1, WP_053182191.1, WP_053179662.1, WP_082326550.1, WP_053178659.1, WP_053180214.1, WP_053183014.1, WP_053180216.1, WP_053187382.1, WP_082326416.1, WP_053179613.1, WP_053181037.1, WP_053186998.1, WP_053186569.1, WP_053180684.1, WP_053187807.1, WP_053181496.1, WP_053182493.1, WP_053183739.1, WP_053189015.1, WP_053189003.1, WP_082326426.1